A KEGG organism pathway
Organism: Vibrio pelagius (Prokaryotes > Bacteria > other Gammaproteobacteria > Vibrio)
Projected from a reference pathway through KEGG orthologs, so not all of it need apply to this organism.

## Genes
  LZI70_03195: carbohydate-binding domain-containing protein [K12373; EC 3.2.1.52]
  LZI70_09780: family 20 glycosylhydrolase [K12373; EC 3.2.1.52]
  LZI70_19000: beta-N-acetylhexosaminidase [K12373; EC 3.2.1.52]

The pathway described above: Other glycan degradation - Vibrio pelagius
KEGG pathway vpg00511
Class: Metabolism > Glycan biosynthesis and metabolism
